Nucleotide Salvage Pathway in Methylotenera mobilis JLW8
Subsystem of EMBL GEMs Methylotenera mobilis JLW8, a genome-scale metabolic model of Methylotenera mobilis JLW8. It holds 75 reactions and 52 genes.
The model file names no subsystems; reactions are grouped by the subsystem or pathway that their identifiers have in BiGG, VMH, KEGG or MetaCyc, so a group may be only a fragment of its pathway.

1. Adenylate kinase, EC 2.7.4.3
   AMP + ATP <-> 2 ADP  (cytosol)
   Genes: WP_015831530.1

2. Adentylate kinase (GTP), EC 2.7.4.4
   AMP + GTP <-> ADP + GDP  (cytosol)
   Genes: WP_015831530.1

3. Adenylate cyclase, EC 4.6.1.1
   ATP -> CAMP + Diphosphate  (cytosol)
   Genes: WP_015831739.1 or WP_015832131.1

4. 3',5'-cyclic-nucleotide phosphodiesterase, EC 3.1.4.53
   CAMP + H2O -> AMP + H+  (cytosol)
   Genes: WP_012777572.1 or WP_015832300.1 or WP_015832451.1

5. Adenine phosphoribosyltransferase, EC 2.4.2.8
   Adenine + 5-Phospho-alpha-D-ribose 1-diphosphate -> AMP + Diphosphate  (cytosol)
   Genes: WP_015833057.1

6. Ap4A synthetase, EC 2.7.7
   2 ATP + H+ -> P1,P4-Bis(5'-adenosyl) tetraphosphate + Diphosphate  (cytosol)
   Genes: WP_049764521.1

7. Ap4A hydrolase, EC 3.6.1.41
   P1,P4-Bis(5'-adenosyl) tetraphosphate + H2O -> 2 ADP + 2 H+  (cytosol)
   Genes: WP_015831434.1

8. ATP amine hydrolysis (spontaneous), EC 3.5.4.18
   ATP + H+ + H2O -> ITP + Ammonium  (cytosol)
   Genes: none (spontaneous)

9. Adentylate kinase (ITP)
   AMP + ITP <-> ADP + IDP  (cytosol)
   Genes: WP_015831530.1

10. Nucleoside-triphosphatase (ITP), EC 3.6.1.5
   H2O + ITP -> H+ + IDP + Phosphate  (cytosol)
   Genes: WP_041928745.1

11. Nucleoside triphosphate pyrophosphorylase (itp), EC 3.6.1.8
   H2O + ITP -> H+ + IMP + Diphosphate  (cytosol)
   Genes: WP_012777540.1

12. 5'-nucleotidase (IMP), EC 3.1.3.5
   H2O + IMP -> Inosine + Phosphate  (cytosol)
   Genes: WP_015831686.1

13. Purine-nucleoside phosphorylase (Inosine), EC 2.4.2.15
   Inosine + Phosphate <-> Hypoxanthine + Alpha-D-Ribose 1-phosphate  (cytosol)

14. Hypoxanthine dehydrogenase, EC 1.17.1.4
   H2O + Hypoxanthine + NAD+ -> H+ + NADH + Xanthine  (cytosol)
   Genes: WP_015832711.1 or WP_041928804.1

15. Xanthine dehydrogenase, EC 1.17.1.4
   H2O + NAD+ + Xanthine -> H+ + NADH + Urate  (cytosol)
   Genes: WP_015832711.1 or WP_041928804.1

16. Hypoxanthine phosphoribosyltransferase (Hypoxanthine), EC 2.4.2.8
   Hypoxanthine + 5-Phospho-alpha-D-ribose 1-diphosphate -> IMP + Diphosphate  (cytosol)
   Genes: WP_015831984.1

17. Purine-nucleoside phosphorylase (Deoxyinosine), EC 2.4.2.4
   Deoxyinosine + Phosphate <-> 2-Deoxy-D-ribose 1-phosphate + Hypoxanthine  (cytosol)

18. Purine-nucleoside phosphorylase (Deoxyguanosine), EC 2.4.2.4
   Deoxyguanosine + Phosphate <-> 2-Deoxy-D-ribose 1-phosphate + Guanine  (cytosol)

19. Guanine phosphoribosyltransferase, EC 2.4.2.8
   Guanine + 5-Phospho-alpha-D-ribose 1-diphosphate -> GMP + Diphosphate  (cytosol)
   Genes: WP_015831984.1

20. Guanylate kinase (GMP:ATP), EC 2.7.4.8
   ATP + GMP <-> ADP + GDP  (cytosol)
   Genes: WP_012777550.1

21. 5'-nucleotidase (GMP), EC 3.1.3.5
   GMP + H2O -> Guanosine + Phosphate  (cytosol)
   Genes: WP_015831686.1

22. Purine-nucleoside phosphorylase (Guanosine), EC 2.4.2.15
   Guanosine + Phosphate <-> Guanine + Alpha-D-Ribose 1-phosphate  (cytosol)

23. Pyrimidine-nucleoside phosphorylase (uracil), EC 2.4.2.3
   Phosphate + Uridine <-> Alpha-D-Ribose 1-phosphate + Uracil  (cytosol)

24. Uracil phosphoribosyltransferase, EC 2.4.2.9
   5-Phospho-alpha-D-ribose 1-diphosphate + Uracil -> Diphosphate + UMP  (cytosol)
   Genes: WP_015831583.1

25. 5'-nucleotidase (UMP), EC 3.1.3.5
   H2O + UMP -> Phosphate + Uridine  (cytosol)
   Genes: WP_015831686.1 or WP_015832927.1

26. UMP kinase, EC 2.7.4.4
   ATP + UMP <-> ADP + UDP  (cytosol)
   Genes: WP_015832107.1 or WP_015832456.1

27. Cytidylate kinase (CMP), EC 2.7.4.25
   ATP + CMP <-> ADP + CDP  (cytosol)
   Genes: WP_015832456.1

28. Nucleoside-diphosphate kinase (ATP:CDP), EC 2.7.4.6
   ATP + CDP <-> ADP + CTP  (cytosol)
   Genes: WP_015831530.1 or WP_015831808.1

29. Nucleoside-triphosphatase (CTP), EC 3.6.1.5
   CTP + H2O -> CDP + H+ + Phosphate  (cytosol)
   Genes: WP_041928745.1

30. Ribonucleoside-diphosphate reductase (CDP), EC 1.17.4.1
   CDP + Reduced thioredoxin -> DCDP + H2O + Oxidized thioredoxin  (cytosol)
   Genes: WP_012777417.1 or WP_015831682.1 or WP_015832964.1 or (WP_015832858.1 and WP_015832859.1)

31. Cytidylate kinase (dCMP), EC 2.7.4.25
   ATP + DCMP <-> ADP + DCDP  (cytosol)
   Genes: WP_015832456.1

32. Nucleoside-diphosphate kinase (ATP:dCDP), EC 2.7.4.6
   ATP + DCDP <-> ADP + DCTP  (cytosol)
   Genes: WP_015831530.1 or WP_015831808.1

33. DCTP deaminase, EC 3.5.4.13
   DCTP + H+ + H2O -> DUTP + Ammonium  (cytosol)
   Genes: WP_015832467.1

34. DUTP diphosphatase, EC 3.6.1.23
   DUTP + H2O -> DUMP + H+ + Diphosphate  (cytosol)
   Genes: WP_015831326.1

35. 5'-nucleotidase (dUMP), EC 3.1.3.89
   DUMP + H2O -> Deoxyuridine + Phosphate  (cytosol)
   Genes: WP_015831686.1

36. Deoxyuridine kinase (ATP:Deoxyuridine), EC 2.7.1.21
   ATP + Deoxyuridine -> ADP + DUMP + H+  (cytosol)

37. Thymidylate synthase, EC 2.1.1.45
   DUMP + 5,10-Methylenetetrahydrofolate -> 7,8-Dihydrofolate + DTMP  (cytosol)
   Genes: WP_015832470.1

38. DTMP kinase, EC 2.7.4.9
   ATP + DTMP <-> ADP + DTDP  (cytosol)
   Genes: WP_015832079.1

39. Nucleoside-diphosphate kinase (ATP:dTDP), EC 2.7.4.6
   ATP + DTDP <-> ADP + DTTP  (cytosol)
   Genes: WP_015831530.1 or WP_015831808.1

40. 5'-nucleotidase (dTMP), EC 3.1.3.89
   DTMP + H2O -> Phosphate + Thymidine  (cytosol)
   Genes: WP_015831686.1

41. Thymidine kinase (ATP:thymidine), EC 2.7.1.21
   ATP + Thymidine -> ADP + DTMP + H+  (cytosol)

42. Uridylate kinase (dUMP), EC 2.7.4.9
   ATP + DUMP <-> ADP + DUDP  (cytosol)
   Genes: WP_015832079.1

43. Nucleoside-diphosphate kinase (ATP:dUDP), EC 2.7.4.6
   ATP + DUDP <-> ADP + DUTP  (cytosol)
   Genes: WP_015831530.1 or WP_015831808.1

44. Nucleoside triphosphate pyrophosphorylase (dctp), EC 3.6.1.65
   DCTP + H2O -> DCMP + H+ + Diphosphate  (cytosol)
   Genes: WP_015831460.1

45. 5'-nucleotidase (dCMP), EC 3.1.3.89
   DCMP + H2O -> Deoxycytidine + Phosphate  (cytosol)
   Genes: WP_015831686.1

46. Nucleoside triphosphate pyrophosphorylase (ctp), EC 3.6.1.8
   CTP + H2O -> CMP + H+ + Diphosphate  (cytosol)
   Genes: WP_015831460.1

47. Diguanylate cyclase
   2 GTP -> 2 Diphosphate + Cyclic diguanosine monophosphate  (cytosol)
   Genes: WP_012777390.1 or WP_012777412.1 or WP_012777490.1 or WP_012777496.1 or WP_012777568.1 or WP_015831371.1 or WP_015831380.1 or WP_015831736.1 or WP_015831993.1 or WP_015832008.1 or WP_015832165.1 or WP_015832318.1 or WP_015832360.1 or WP_015832937.1 or WP_015832938.1 or WP_041928582.1

48. GTP amine hydrolysis (spontaneous)
   GTP + H+ + H2O -> Ammonium + XTP  (cytosol)
   Genes: none (spontaneous)

49. Nucleoside triphosphate pyrophosphorylase (xtp), EC 3.6.1.66
   H2O + XTP -> H+ + Diphosphate + Xanthosine 5'-phosphate  (cytosol)
   Genes: WP_012777540.1

50. 5'-nucleotidase (XMP), EC 3.1.3.5
   H2O + Xanthosine 5'-phosphate -> Phosphate + Xanthosine  (cytosol)
   Genes: WP_015831686.1

51. Linear diguanylate phosphodiesterase
   H2O + 5-Phosphoguanylyl(3->5)guanosine -> 2 GMP + H+  (cytosol)

52. Nucleoside-diphosphate kinase (ATP:GDP), EC 2.7.4.6
   ATP + GDP <-> ADP + GTP  (cytosol)
   Genes: WP_015831530.1 or WP_015831808.1

53. Nucleoside-diphosphate kinase (ATP:UDP), EC 2.7.4.6
   ATP + UDP <-> ADP + UTP  (cytosol)
   Genes: WP_015831530.1 or WP_015831808.1

54. Nicotinate-nucleotide adenylyltransferase, EC 2.7.7.18
   ATP + H+ + Nicotinate D-ribonucleotide <-> Deamino-NAD+ + Diphosphate  (cytosol)
   Genes: WP_015831525.1

55. 5'-nucleotidase (CMP), EC 3.1.3.91
   CMP + H2O -> Cytidine + Phosphate  (cytosol)
   Genes: WP_015831686.1 or WP_015832927.1

56. ATP:cytidine 5'-phosphotransferase, EC 2.7.1.48
   ATP + Cytidine -> ADP + CMP + H+  (cytosol)

57. 5'-nucleotidase (AMP), EC 3.1.3.5
   AMP + H2O -> Adenosine + Phosphate  (cytosol)
   Genes: WP_015831686.1

58. Adenosine kinase, EC 2.7.1.74
   Adenosine + ATP -> ADP + AMP + H+  (cytosol)
   Genes: WP_015831438.1 or WP_015831530.1

59. Nucleoside-triphosphatase (GTP), EC 3.6.5.6
   GTP + H2O -> GDP + H+ + Phosphate  (cytosol)
   Genes: WP_041928745.1

60. Nucleoside triphosphate pyrophosphorylase (gtp), EC 3.6.1.8
   GTP + H2O -> GMP + H+ + Diphosphate  (cytosol)
   Genes: WP_015831460.1

61. Ribonucleoside-diphosphate reductase (ADP), EC 1.17.4.1
   ADP + Reduced thioredoxin -> DADP + H2O + Oxidized thioredoxin  (cytosol)
   Genes: WP_012777417.1 or WP_015831682.1 or WP_015832964.1 or (WP_015832858.1 and WP_015832859.1)

62. Deoxyadenylate kinase, EC 2.7.4.3
   ATP + DAMP <-> ADP + DADP  (cytosol)
   Genes: WP_015831530.1 or WP_015832930.1

63. Nucleoside-diphosphate kinase (ATP:dADP), EC 2.7.4.6
   ATP + DADP <-> ADP + DATP  (cytosol)
   Genes: WP_015831530.1 or WP_015831808.1

64. DATP amine hydrolysis (spontaneous)
   DATP + H+ + H2O -> DITP + Ammonium  (cytosol)
   Genes: none (spontaneous)

65. Nucleoside triphosphate pyrophosphorylase (ditp), EC 3.6.1.66
   DITP + H2O -> DIMP + H+ + Diphosphate  (cytosol)
   Genes: WP_012777540.1

66. 5'-nucleotidase (dIMP)
   DIMP + H2O -> Deoxyinosine + Phosphate  (cytosol)
   Genes: WP_015831686.1

67. Nucleoside triphosphate pyrophosphorylase (datp), EC 3.6.1.19
   DATP + H2O -> DAMP + H+ + Diphosphate  (cytosol)
   Genes: WP_015833217.1

68. 5'-nucleotidase (dAMP), EC 3.1.3.89
   DAMP + H2O -> Deoxyadenosine + Phosphate  (cytosol)
   Genes: WP_015831686.1

69. Ribonucleoside-diphosphate reductase (GDP), EC 1.17.4.1
   GDP + Reduced thioredoxin -> DGDP + H2O + Oxidized thioredoxin  (cytosol)
   Genes: WP_012777417.1 or WP_015831682.1 or WP_015832964.1 or (WP_015832858.1 and WP_015832859.1)

70. Deoxyguanylate kinase (dGMP:ATP), EC 2.7.4.8
   ATP + DGMP <-> ADP + DGDP  (cytosol)
   Genes: WP_012777550.1

71. Nucleoside-diphosphate kinase (ATP:dGDP), EC 2.7.4.6
   ATP + DGDP <-> ADP + DGTP  (cytosol)
   Genes: WP_015831530.1 or WP_015831808.1

72. Nucleoside triphosphate pyrophosphorylase (dgtp), EC 3.6.1.19
   DGTP + H2O -> DGMP + H+ + Diphosphate  (cytosol)
   Genes: WP_015831460.1

73. 5'-nucleotidase (dGMP), EC 3.1.3.89
   DGMP + H2O -> Deoxyguanosine + Phosphate  (cytosol)
   Genes: WP_015831686.1

74. Nucleoside triphosphate tripolyhydrolase, EC 3.1.5.1
   DGTP + H2O -> Deoxyguanosine + Inorganic triphosphate  (cytosol)
   Genes: WP_015833081.1

75. Ribonucleoside-diphosphate reductase (UDP), EC 1.17.4.1
   Reduced thioredoxin + UDP -> DUDP + H2O + Oxidized thioredoxin  (cytosol)
   Genes: WP_012777417.1 or WP_015831682.1 or WP_015832964.1 or (WP_015832858.1 and WP_015832859.1)